Flagellar assembly - Proteus appendicitidis
KEGG pathway papp02040
Organism: Proteus appendicitidis (Prokaryotes > Bacteria > Enterobacteria > Proteus)
The steps and any description are KEGG's general ones. This genome's genes are matched to them by orthology.
Only part of this genome's gene assignments is listed here.
Class: Cellular Processes > Cell motility

[Genes]
flgA (QQS39_11910): flagellar basal body P-ring formation protein FlgA [K02386]
flgB (QQS39_11905): flagellar basal-body rod protein FlgB [K02387]
flgC (QQS39_11900): flagellar basal-body rod protein FlgC [K02388]
flgE (QQS39_11890): flagellar hook protein FlgE [K02390]
flgG (QQS39_11880): flagellar basal-body rod protein FlgG [K02392]
flgJ (QQS39_11865): peptidoglycan hydrolase FlgJ [K02395]
flgK (QQS39_11860): flagellar hook-associated protein 1 [K02396]
flgL (QQS39_11855): flagellar hook-associated protein 3 FlgL [K02397]
flgM (QQS39_11915): negative regulator of flagellin synthesis FlgM [K02398]
flgN (QQS39_11920): flagellar biosynthesis protein FlgN [K02399]
flhA (QQS39_11925): flagellar biosynthesis protein FlhA [K02400]
flhB (QQS39_11930): flagellar biosynthesis protein FlhB [K02401]
flhC (QQS39_11985): flagellar transcriptional activator FlhC [K02402]
flhD (QQS39_11990): flagellar transcriptional activator FlhD [K02403]
fliD (QQS39_11730): flagellar hook-associated protein 2 [K02407]
fliE (QQS39_11775): flagellar hook-basal body complex protein FliE [K02408]
fliF (QQS39_11780): flagellar M-ring protein FliF [K02409]
fliG (QQS39_11785): flagellar motor switch protein FliG [K02410]
fliH (QQS39_11790): flagellar assembly protein FliH [K02411]
fliI (QQS39_11795): flagellum-specific ATP synthase [K02412; EC 7.4.2.8]
fliJ (QQS39_11800): flagellar protein FliJ [K02413]
fliL (QQS39_11810): flagellar protein FliL [K02415]
fliM (QQS39_11815): flagellar motor switch protein FliM [K02416]
fliN (QQS39_11820): flagellar motor switch protein FliN [K02417]
fliO (QQS39_11825): flagellar protein FliO/FliZ [K02418]
fliP (QQS39_11830): flagellar biosynthesis protein FliP [K02419]
fliQ (QQS39_11835): flagellar biosynthesis protein FliQ [K02420]
fliR (QQS39_11840): flagellar biosynthesis protein FliR [K02421]
fliS (QQS39_11735): flagellar secretion chaperone FliS [K02422]
fliT (QQS39_11740): flagellar protein FliT [K02423]
motA (QQS39_11980): chemotaxis protein MotA [K02556]
motB (QQS39_11975): chemotaxis protein MotB [K02557]
rpoD (QQS39_15530): RNA polymerase primary sigma factor [K03086]
rpoN (QQS39_02775): RNA polymerase sigma-54 factor [K03092]
